# Folate transport and metabolism - Jeotgalibaca arthritidis
KEGG pathway jar04981
Organism: Jeotgalibaca arthritidis (Prokaryotes > Bacteria > Bacilli > Jeotgalibaca)
Projected from a reference pathway through KEGG orthologs, so not all of it need apply to this organism.
Class: Organismal Systems > Digestive system

[Genes]
G7057_10185: 5-formyltetrahydrofolate cyclo-ligase [K01934; EC 6.3.3.2]
G7057_10685: dihydrofolate reductase [K00287; EC 1.5.1.3]
G7057_00550: serine hydroxymethyltransferase [K00600; EC 2.1.2.1]
G7057_10680: thymidylate synthase [K00560; EC 2.1.1.45]
